# Taurine and hypotaurine metabolism - Macrococcus psychrotolerans
KEGG pathway mpsh00430
Organism: Macrococcus psychrotolerans (Prokaryotes > Bacteria > Bacilli > Macrococcus)
The steps and any description are KEGG's general ones. This genome's genes are matched to them by orthology.
Only part of this genome's gene assignments is listed here.
Class: Metabolism > Metabolism of other amino acids

## Phosphate acetyltransferase-acetate kinase pathway, acetyl-CoA => acetate (module M00579, complete in this genome)
1. Acetyl-CoA <=> Acetyl phosphate. Acetyl-CoA + Orthophosphate <=> CoA + Acetyl phosphate (R00230, EC 2.3.1.8). Catalysed by phosphate acetyltransferase: pta (QA539_09865).
2. Acetyl phosphate <=> Acetate. ATP + Acetate <=> ADP + Acetyl phosphate (R00315, EC 2.7.2.1). Catalysed by acetate kinase: QA539_07210.

## Further reactions
* L-Glutamate => 2-Oxoglutarate. L-Glutamate + NAD+ + H2O <=> 2-Oxoglutarate + Ammonia + NADH + H+ (R00243, EC 1.4.1.2). Catalysed by glutamate dehydrogenase: QA539_03245.
* L-Alanine <=> Pyruvate. L-Alanine + NAD+ + H2O <=> Pyruvate + Ammonia + NADH + H+ (R00396, EC 1.4.1.1). Catalysed by alanine dehydrogenase: ald (QA539_07200).

## Modules complete in this genome
* Phosphate acetyltransferase-acetate kinase pathway, acetyl-CoA => acetate (M00579)
